EMBL GEMs Alteromonas confluentis KCTC 42603: Putative Transporters
Organism: Alteromonas confluentis KCTC 42603
3 reactions and 2 genes.
The model file names no subsystems; reactions are grouped by the subsystem or pathway that their identifiers have in BiGG, VMH, KEGG or MetaCyc, so a group may be only a fragment of its pathway.

reaction | equation | compartment | EC | gene rule | PMID
GALCTt2r: D-galactarte transport via proton symport, reversible | D-Galactarate [extracellular space] + H+ [extracellular space] <-> D-Galactarate [cytosol] + H+ [cytosol] | several | - | WP_070125235.1 | -
GLCRt2r: D-glucarate transport via proton symport, reversible | D-Glucarate [extracellular space] + H+ [extracellular space] <-> D-Glucarate [cytosol] + H+ [cytosol] | several | - | WP_070125235.1 | -
PPPNt2r: 3-phenylpropionate transport via proton symport, reversible | H+ [extracellular space] + Phenylpropanoate [extracellular space] <-> H+ [cytosol] + Phenylpropanoate [cytosol] | several | - | WP_070126937.1 | -

Genes: WP_070125235.1, WP_070126937.1